# Monobactam biosynthesis - Brenneria izadpanahii
KEGG pathway biz00261
Organism: Brenneria izadpanahii (Prokaryotes > Bacteria > Enterobacteria > Brenneria)
The steps and any description are KEGG's general ones. This genome's genes are matched to them by orthology.
Class: Metabolism > Biosynthesis of other secondary metabolites

Monobactams are beta-lactam antibiotics containing a monocyclic beta-lactam nucleus, which is structurally different from penicillin and cephalosporin core structures with another fused ring. This diagram shows biosynthesis of nocardicin A, a naturally occurring monobactam, via the pentapeptide formed by condensation of L-4-hydroxyphenylglycine (L-pHPG), L-arginine and L-serine. Other naturally occurring monobactams are also shown but the biosynthetic pathway is not yet fully characterized. Sulfazecin and other 3-aminomonobactamic acid derivatives are derived from serine or threonine, and tabtoxinine-beta-lactam is a phytotoxin. Aztreonam, a synthetic monobactam originally isolated as SQ 26,180 from Chromobacterium violaceum, is the first clinically used monobactam.

## Reactions
  L-Aspartate => 4-Phospho-L-aspartate. ATP + L-Aspartate <=> ADP + 4-Phospho-L-aspartate (R00480, EC 2.7.2.4). Catalysed by aspartate kinase: lysC (HC231_02505); bifunctional aspartokinase / homoserine dehydrogenase 1: thrA (HC231_03195); bifunctional aspartokinase / homoserine dehydrogenase 2: HC231_22530.
  Sulfate => Adenylyl sulfate. ATP + Sulfate <=> Diphosphate + Adenylyl sulfate (R00529, EC 2.7.7.4). Catalysed by sulfate adenylyltransferase subunit 1: cysN (HC231_04600); sulfate adenylyltransferase subunit 2: cysD (HC231_04595).
  Pyruvate + L-Aspartate 4-semialdehyde => (2S,4S)-4-Hydroxy-2,3,4,5-tetrahydrodipicolinate. L-Aspartate 4-semialdehyde + Pyruvate <=> (2S,4S)-4-Hydroxy-2,3,4,5-tetrahydrodipicolinate + H2O (R10147, EC 4.3.3.7). Catalysed by 4-hydroxy-tetrahydrodipicolinate synthase: HC231_00080, HC231_12605, HC231_12690, HC231_15505, dapA (HC231_16930).
  (2S,4S)-4-Hydroxy-2,3,4,5-tetrahydrodipicolinate => 2,3,4,5-Tetrahydrodipicolinate. 2,3,4,5-Tetrahydrodipicolinate + NAD+ + H2O <=> (2S,4S)-4-Hydroxy-2,3,4,5-tetrahydrodipicolinate + NADH + H+ (R04198, EC 1.17.1.8). Catalysed by 4-hydroxy-tetrahydrodipicolinate reductase: dapB (HC231_03280).
  (2S,4S)-4-Hydroxy-2,3,4,5-tetrahydrodipicolinate => 2,3,4,5-Tetrahydrodipicolinate. 2,3,4,5-Tetrahydrodipicolinate + NADP+ + H2O <=> (2S,4S)-4-Hydroxy-2,3,4,5-tetrahydrodipicolinate + NADPH + H+ (R04199, EC 1.17.1.8). Catalysed by 4-hydroxy-tetrahydrodipicolinate reductase: dapB.
  Tabtoxinine-beta-lactam => N1-Acetyl-tabtoxinine-beta-lactam. Acetyl-CoA + Tabtoxinine-beta-lactam <=> CoA + N1-Acetyl-tabtoxinine-beta-lactam (R10893, EC 2.3.1.-). Catalysed by acetyltransferase: HC231_22445.

## Other genes on the map
  asd (HC231_01555): aspartate-semialdehyde dehydrogenase [K00133; EC 1.2.1.11]

## Compounds on the reference map, across all species
S-Adenosyl-L-methionine; Pyruvate; L-Aspartate; Sulfate; L-Arginine; L-Serine; L-Tyrosine; L-Threonine; Adenylyl sulfate; L-Aspartate 4-semialdehyde; Isonocardicin A; 3-(4-Hydroxyphenyl)pyruvate; Nocardicin E; Nocardicin A; 4-Phospho-L-aspartate; (S)-4-Hydroxymandelate; 4-Hydroxyphenylglyoxylate; 2,3,4,5-Tetrahydrodipicolinate; N-Acetyl-L-2-amino-6-oxopimelate; L-4-Hydroxyphenylglycine; SQ 26180; Nocardicin C; Isonocardicin C; Nocardicin G; (2S,4S)-4-Hydroxy-2,3,4,5-tetrahydrodipicolinate; C20911; C20912; C20913; C20914; C20915; C20916; Tabtoxin; Tabtoxinine-beta-lactam; Isotabtoxin; Tabtoxinine-delta-lactam; N1-Acetyl-tabtoxinine-beta-lactam; Sulfazecin; MM 42842; 3alpha-Hydroxy-3-aminoacylmonobactamic acid

## Related pathways
  Alanine, aspartate and glutamate metabolism; Glycine, serine and threonine metabolism; Lysine biosynthesis; Phenylalanine, tyrosine and tryptophan biosynthesis
